[Clostridium]_celerecrescens_strain_152B_SEED_model (LuisSoares/MMinte): Pyrimidine metabolism
Organism: Lacrimispora celerecrescens
66 reactions and 121 genes.
The model file names no subsystems; reactions are grouped by the subsystem or pathway that their identifiers have in BiGG, VMH, KEGG or MetaCyc, so a group may be only a fragment of its pathway.

- ATP + CMP + H+ ⇌ ADP + CDP in the cytosol_0. ATP:CMP phosphotransferase (EC 2.7.4.14, 2.7.4.25), encoded by RefSeq.29354.3.JPME01000013.CDS.235388.235984.rev or fig|29354.3.peg.4298 or fig|29354.3.peg.1224 or RefSeq.29354.3.JPME01000025.CDS.110134.110829.rev or fig|29354.3.peg.2362 or RefSeq.29354.3.JPME01000029.CDS.88143.88742.fwd or fig|29354.3.peg.186 or fig|29354.3.peg.3755 or fig|29354.3.peg.1223 or RefSeq.29354.3.JPME01000037.CDS.30264.30902.fwd or RefSeq.29354.3.JPME01000002.CDS.156679.157326.fwd.
- CDP + trdrd → H2O + dCDP + trdox in the cytosol_0. 2'-Deoxycytidine diphosphate:oxidized-thioredoxin 2'-oxidoreductase (EC 1.17.4.1), encoded by fig|29354.3.peg.3090 or fig|29354.3.peg.3091.
- ATP + H+ + dCMP ⇌ ADP + dCDP in the cytosol_0. ATP dCMP phosphotransferase (EC 2.7.4.14, 2.7.4.25), encoded by RefSeq.29354.3.JPME01000013.CDS.235388.235984.rev or fig|29354.3.peg.4298 or fig|29354.3.peg.1224 or RefSeq.29354.3.JPME01000025.CDS.110134.110829.rev or fig|29354.3.peg.2362 or RefSeq.29354.3.JPME01000029.CDS.88143.88742.fwd or fig|29354.3.peg.186 or fig|29354.3.peg.3755 or fig|29354.3.peg.1223 or RefSeq.29354.3.JPME01000037.CDS.30264.30902.fwd or RefSeq.29354.3.JPME01000002.CDS.156679.157326.fwd.
- dCTP + Cytidine ⇌ CMP + H+ + dCDP in the cytosol_0. dCTP:cytidine 5'-phosphotransferase (EC 2.7.1.48), encoded by fig|29354.3.peg.2790.
- Uridine + dCTP ⇌ H+ + UMP + dCDP in the cytosol_0. dCTP:uridine 5'-phosphotransferase (EC 2.7.1.48), encoded by fig|29354.3.peg.2790.
- dATP + Uridine ⇌ H+ + UMP + dADP in the cytosol_0. dATP:uridine 5'-phosphotransferase (EC 2.7.1.48), encoded by fig|29354.3.peg.2790.
- Uridine + TTP ⇌ H+ + UMP + dTDP in the cytosol_0. dTTP:uridine 5'-phosphotransferase (EC 2.7.1.48), encoded by fig|29354.3.peg.2790.
- H2O + UMP → Phosphate + Uridine in the cytosol_0. Uridine 5'-monophosphate phosphohydrolase (EC 3.1.3.5), encoded by RefSeq.29354.3.JPME01000020.CDS.143884.144528.rev or fig|29354.3.peg.3870 or RefSeq.29354.3.JPME01000027.CDS.7138.8967.rev or RefSeq.29354.3.JPME01000022.CDS.76196.76525.fwd.
- UTP + Uridine ⇌ UDP + H+ + UMP in the cytosol_0. UTP:uridine 5'-phosphotransferase (EC 2.7.1.48), encoded by fig|29354.3.peg.2790.
- dGTP + Uridine ⇌ H+ + UMP + dGDP in the cytosol_0. dGTP:uridine 5'-phosphotransferase (EC 2.7.1.48), encoded by fig|29354.3.peg.2790.
- GTP + Uridine ⇌ GDP + H+ + UMP in the cytosol_0. GTP:uridine 5'-phosphotransferase (EC 2.7.1.48), encoded by fig|29354.3.peg.2790 or (fig|29354.3.peg.3384 or RefSeq.29354.3.JPME01000015.CDS.274946.275563.fwd).
- ATP + H+ + UMP ⇌ ADP + UDP in the cytosol_0. ATP UMP phosphotransferase (EC 2.7.4.14, 2.7.4.22, 2.7.4.4), encoded by RefSeq.29354.3.JPME01000015.CDS.137364.138065.fwd or (fig|29354.3.peg.2451 or fig|29354.3.peg.2450) or (RefSeq.29354.3.JPME01000015.CDS.262134.262754.fwd or fig|29354.3.peg.2773 or RefSeq.29354.3.JPME01000017.CDS.2553.3140.fwd or fig|29354.3.peg.2868).
- ATP + Uridine ⇌ ADP + H+ + UMP in the cytosol_0. ATP:uridine 5'-phosphotransferase (EC 2.7.1.48), encoded by fig|29354.3.peg.2790 or (fig|29354.3.peg.3384 or RefSeq.29354.3.JPME01000015.CDS.274946.275563.fwd).
- Uridine + dUTP ⇌ H+ + UMP + dUDP in the cytosol_0. dUTP:uridine 5'-phosphotransferase (EC 2.7.1.48), encoded by fig|29354.3.peg.2790.
- ITP + Uridine ⇌ H+ + IDP + UMP in the cytosol_0. ITP:uridine 5'-phosphotransferase (EC 2.7.1.48), encoded by fig|29354.3.peg.2790 or (fig|29354.3.peg.3384 or RefSeq.29354.3.JPME01000015.CDS.274946.275563.fwd).
- ITP + Cytidine ⇌ CMP + H+ + IDP in the cytosol_0. ITP:cytidine 5'-phosphotransferase (EC 2.7.1.48), encoded by RefSeq.29354.3.JPME01000013.CDS.235388.235984.rev or fig|29354.3.peg.4298 or fig|29354.3.peg.1224 or RefSeq.29354.3.JPME01000025.CDS.110134.110829.rev or fig|29354.3.peg.2362 or RefSeq.29354.3.JPME01000029.CDS.88143.88742.fwd or fig|29354.3.peg.186 or fig|29354.3.peg.3755 or fig|29354.3.peg.1223 or RefSeq.29354.3.JPME01000037.CDS.30264.30902.fwd or RefSeq.29354.3.JPME01000002.CDS.156679.157326.fwd.
- dUTP + Cytidine ⇌ CMP + H+ + dUDP in the cytosol_0. dUTP:cytidine 5'-phosphotransferase (EC 2.7.1.48), encoded by fig|29354.3.peg.2790.
- ATP + H+ + dUMP ⇌ ADP + dUDP in the cytosol_0. ATP dUMP phosphotransferase (EC 2.7.4.4, 2.7.4.9), encoded by RefSeq.29354.3.JPME01000015.CDS.137364.138065.fwd or (RefSeq.29354.3.JPME01000015.CDS.262134.262754.fwd or fig|29354.3.peg.2773 or RefSeq.29354.3.JPME01000017.CDS.2553.3140.fwd or fig|29354.3.peg.2868).
- dGTP + Cytidine ⇌ CMP + H+ + dGDP in the cytosol_0. dGTP:cytidine 5'-phosphotransferase (EC 2.7.1.48), encoded by fig|29354.3.peg.2790.
- Phosphate + Uridine ⇌ Uracil + Ribose 1-phosphate in the cytosol_0. Uridine phosphate alpha D ribosyltransferase (EC 2.4.2.2, 2.4.2.3), encoded by (fig|29354.3.peg.4519 or RefSeq.29354.3.JPME01000042.CDS.57194.58522.fwd) or (fig|29354.3.peg.882 or fig|29354.3.peg.890 or RefSeq.29354.3.JPME01000006.CDS.172909.173682.fwd or RefSeq.29354.3.JPME01000006.CDS.180215.180982.fwd or RefSeq.29354.3.JPME01000025.CDS.88238.88978.rev or fig|29354.3.peg.2488 or RefSeq.29354.3.JPME01000014.CDS.114111.114887.rev or fig|29354.3.peg.889).
- NAD + Hydrouracil ⇌ NADH + H+ + Uracil in the cytosol_0. 5,6-Dihydrouracil:NAD+ oxidoreductase (EC 1.3.1.1), encoded by fig|29354.3.peg.3051 or RefSeq.29354.3.JPME01000018.CDS.180857.181954.fwd.
- Uracil + ribose-5-phosphate → H2O + Pseudouridine 5'-phosphate in the cytosol_0. uracil hydro lyase adding D ribose 5 phosphatepseudouridine 5 phosphate forming (EC 3.2.-.-, 4.2.1.70), encoded by ((fig|29354.3.peg.2359 or fig|29354.3.peg.2433 or RefSeq.29354.3.JPME01000013.CDS.233295.234041.rev) and fig|29354.3.peg.4671) or unknown genes and fig|29354.3.peg.2798 and (fig|29354.3.peg.4296 or fig|29354.3.peg.4297 or fig|29354.3.peg.1114) and unknown gene and fig|29354.3.peg.2803).
- Uracil + PRPP → PPi + H+ + UMP in the cytosol_0. UMP diphosphate phospho alpha D ribosyltransferase (EC 2.4.2.9), encoded by (RefSeq.29354.3.JPME01000015.CDS.178437.179066.rev or fig|29354.3.peg.2691) and unknown gene.
- Phosphate + Deoxyuridine ⇌ Uracil + deoxyribose-1-phosphate in the cytosol_0. deoxyuridine:orthophosphate 2-deoxy-D-ribosyltransferase (EC 2.4.2.1, 2.4.2.23, 2.4.2.3), encoded by (fig|29354.3.peg.1033 or RefSeq.29354.3.JPME01000007.CDS.123661.124491.rev or fig|29354.3.peg.2487) or (fig|29354.3.peg.4519 or RefSeq.29354.3.JPME01000042.CDS.57194.58522.fwd) or RefSeq.29354.3.JPME01000014.CDS.113386.114093.rev.
- Phosphate + Cytidine ⇌ Cytosine + Ribose 1-phosphate in the cytosol_0. Cytidine:orthophosphate alpha-D-ribosyltransferase (EC 2.4.2.2), encoded by fig|29354.3.peg.4519 or RefSeq.29354.3.JPME01000042.CDS.57194.58522.fwd.
- H2O + H+ + Cytosine → NH3 + Uracil in the cytosol_0. Cytosine aminohydrolase (EC 3.5.4.1), encoded by fig|29354.3.peg.2892 or fig|29354.3.peg.409.
- TTP + Cytidine ⇌ CMP + H+ + dTDP in the cytosol_0. dTTP:cytidine 5'-phosphotransferase (EC 2.7.1.48), encoded by fig|29354.3.peg.2790.
- dATP + Cytidine ⇌ CMP + H+ + dADP in the cytosol_0. dATP:cytidine 5'-phosphotransferase (EC 2.7.1.48), encoded by fig|29354.3.peg.2790.
- NADPH + H+ + trdox ⇌ NADP + trdrd in the cytosol_0. NADPH oxidized thioredoxin oxidoreductase (EC 1.6.4.5, 1.8.1.9), encoded by fig|29354.3.peg.4566 or fig|29354.3.peg.570 or RefSeq.29354.3.JPME01000003.CDS.214088.215005.fwd.
- CTP + trdrd → H2O + dCTP + trdox in the cytosol_0. 2 Deoxyuridine 5 triphosphate oxydized thioredoxin 2 oxidoreductase (EC 1.17.4.2), encoded by (fig|29354.3.peg.2149 or fig|29354.3.peg.1619 or fig|29354.3.peg.1928) or (RefSeq.29354.3.JPME01000012.CDS.294370.296496.fwd or RefSeq.29354.3.JPME01000012.CDS.62564.64930.fwd or RefSeq.29354.3.JPME01000010.CDS.269937.272009.rev).
- H2O + H+ + dCTP → NH3 + dUTP in the cytosol_0. dCTP aminohydrolase (EC 3.5.4.13), encoded by RefSeq.29354.3.JPME01000037.CDS.49409.49942.fwd or fig|29354.3.peg.4318.
- H2O + dUTP → PPi + 2 H+ + dUMP in the cytosol_0. dUTP nucleotidohydrolase (EC 3.6.1.19, 3.6.1.23), encoded by (RefSeq.29354.3.JPME01000012.CDS.59792.60229.fwd or fig|29354.3.peg.1925) or (fig|29354.3.peg.1000 or fig|29354.3.peg.827).
- ATP + Deoxyuridine ⇌ ADP + H+ + dUMP in the cytosol_0. ATP:deoxyuridine 5'-phosphotransferase (EC 2.7.1.21), encoded by fig|29354.3.peg.4524 or RefSeq.29354.3.JPME01000042.CDS.62946.63512.fwd.
- 2 H2O + dCTP ⇌ PPi + NH3 + H+ + dUMP in the cytosol_0. dCTP aminohydrolase (dUMP-forming) (EC 3.5.4.30), encoded by fig|29354.3.peg.2486 or fig|29354.3.peg.1374 or RefSeq.29354.3.JPME01000032.CDS.1898.2392.fwd or RefSeq.29354.3.JPME01000014.CDS.112910.113335.rev or RefSeq.29354.3.JPME01000042.CDS.56768.57175.fwd or fig|29354.3.peg.4518 or RefSeq.29354.3.JPME01000010.CDS.2523.2930.fwd.
- H2O + dUMP → Phosphate + Deoxyuridine in the cytosol_0. 2 Deoxyuridine 5 monophosphate phosphohydrolase (EC 3.1.3.5), encoded by RefSeq.29354.3.JPME01000020.CDS.143884.144528.rev or fig|29354.3.peg.3870 or RefSeq.29354.3.JPME01000027.CDS.7138.8967.rev or RefSeq.29354.3.JPME01000022.CDS.76196.76525.fwd.
- 5-10-Methylenetetrahydrofolate + dUMP → dTMP + Dihydrofolate in the cytosol_0. 5,10-Methylenetetrahydrofolate:dUMP C-methyltransferase (EC 2.1.1.45), encoded by RefSeq.29354.3.JPME01000018.CDS.312574.313230.rev.
- H2O + dTMP → Phosphate + Thymidine in the cytosol_0. Thymidylate 5'-phosphohydrolase (EC 3.1.3.35, 3.1.3.5), encoded by RefSeq.29354.3.JPME01000020.CDS.143884.144528.rev or fig|29354.3.peg.3870 or RefSeq.29354.3.JPME01000027.CDS.7138.8967.rev or RefSeq.29354.3.JPME01000022.CDS.76196.76525.fwd.
- ATP + Thymidine ⇌ ADP + H+ + dTMP in the cytosol_0. ATP:thymidine 5'-phosphotransferase (EC 2.7.1.21), encoded by fig|29354.3.peg.4524 or RefSeq.29354.3.JPME01000042.CDS.62946.63512.fwd.
- H+ + dTMP + ATP → ADP + dTDP in the cytosol_0. ATP:dTMP phosphotransferase (EC 2.7.4.12, 2.7.4.13, 2.7.4.9), encoded by unknown gene.
- UTP + trdrd → H2O + dUTP + trdox in the cytosol_0. 2 Deoxyuridine 5 triphosphate oxydized thioredoxin 2 oxidoreductase (EC 1.17.4.2), encoded by (fig|29354.3.peg.2149 or fig|29354.3.peg.1619 or fig|29354.3.peg.1928) or (RefSeq.29354.3.JPME01000012.CDS.294370.296496.fwd or RefSeq.29354.3.JPME01000012.CDS.62564.64930.fwd or RefSeq.29354.3.JPME01000010.CDS.269937.272009.rev).
- UDP + trdrd → H2O + dUDP + trdox in the cytosol_0. 2 Deoxyuridine 5 diphosphate oxidized thioredoxin 2 oxidoreductase (EC 1.17.4.1), encoded by fig|29354.3.peg.3090 or fig|29354.3.peg.3091.
- H2O + dCMP → Phosphate + Deoxycytidine in the cytosol_0. 2'-Deoxycytidine 5'-monophosphate phosphohydrolase (EC 3.1.3.-, 3.1.3.5), encoded by RefSeq.29354.3.JPME01000020.CDS.143884.144528.rev or fig|29354.3.peg.3870 or RefSeq.29354.3.JPME01000027.CDS.7138.8967.rev or RefSeq.29354.3.JPME01000022.CDS.76196.76525.fwd.
- H2O + H+ + Deoxycytidine → NH3 + Deoxyuridine in the cytosol_0. Deoxycytidine aminohydrolase (EC 3.5.4.14, 3.5.4.5), encoded by (fig|29354.3.peg.2486 or fig|29354.3.peg.1374 or RefSeq.29354.3.JPME01000032.CDS.1898.2392.fwd or RefSeq.29354.3.JPME01000014.CDS.112910.113335.rev or RefSeq.29354.3.JPME01000042.CDS.56768.57175.fwd or fig|29354.3.peg.4518 or RefSeq.29354.3.JPME01000010.CDS.2523.2930.fwd) or (RefSeq.29354.3.JPME01000002.CDS.67854.68690.fwd or fig|29354.3.peg.93).
- H2O + H+ + dCMP → NH3 + dUMP in the cytosol_0. dCMP aminohydrolase (EC 3.5.4.12), encoded by fig|29354.3.peg.4175.
- PRPP + Orotate → PPi + H+ + Orotidylic acid in the cytosol_0. Orotidine 5 phosphate diphosphate phospho alpha D ribosyl transferase (EC 2.4.2.10), encoded by (RefSeq.29354.3.JPME01000018.CDS.269012.269689.rev or fig|29354.3.peg.3129) or (fig|29354.3.peg.3163 or RefSeq.29354.3.JPME01000018.CDS.303670.305112.rev).
- H+ + Orotidylic acid → CO2 + UMP in the cytosol_0. orotidine 5 phosphate carboxy lyase UMP forming (EC 4.1.1.23), encoded by fig|29354.3.peg.3134 or RefSeq.29354.3.JPME01000018.CDS.274542.275459.rev.
- H2O + S-Dihydroorotate ⇌ H+ + N-Carbamoyl-L-aspartate in the cytosol_0. (S)-Dihydroorotate amidohydrolase (EC 3.5.2.3), encoded by fig|29354.3.peg.3615 or RefSeq.29354.3.JPME01000023.CDS.67158.68447.fwd.
- H2O + 2',3'-Cyclic CMP → H+ + 3'-CMP in the cytosol_0. 2',3'-Cyclic CMP 3'-nucleotidohydrolase (EC 3.1.4.16), encoded by fig|29354.3.peg.2865.
- H2O + CMP → Phosphate + Cytidine in the cytosol_0. Cytidine-5'-monophosphate phosphohydrolase (EC 3.1.3.5, 3.1.3.91), encoded by RefSeq.29354.3.JPME01000020.CDS.143884.144528.rev or fig|29354.3.peg.3870 or RefSeq.29354.3.JPME01000027.CDS.7138.8967.rev or RefSeq.29354.3.JPME01000022.CDS.76196.76525.fwd.
- GTP + Cytidine ⇌ GDP + CMP + H+ in the cytosol_0. GTP:cytidine 5'-phosphotransferase (EC 2.7.1.-, 2.7.1.48), encoded by fig|29354.3.peg.2790 or (fig|29354.3.peg.3384 or RefSeq.29354.3.JPME01000015.CDS.274946.275563.fwd).
- ATP + Cytidine ⇌ ADP + CMP + H+ in the cytosol_0. ATP:cytidine 5'-phosphotransferase (EC 2.7.1.-, 2.7.1.213, 2.7.1.48), encoded by fig|29354.3.peg.2790 or (fig|29354.3.peg.3384 or RefSeq.29354.3.JPME01000015.CDS.274946.275563.fwd).
- UTP + Cytidine ⇌ UDP + CMP + H+ in the cytosol_0. UTP:cytidine 5'-phosphotransferase (EC 2.7.1.48), encoded by fig|29354.3.peg.2790 or (fig|29354.3.peg.3384 or RefSeq.29354.3.JPME01000015.CDS.274946.275563.fwd).
- H2O + H+ + Cytidine → NH3 + Uridine in the cytosol_0. Cytidine aminohydrolase (EC 3.5.4.5), encoded by (fig|29354.3.peg.2486 or fig|29354.3.peg.1374 or RefSeq.29354.3.JPME01000032.CDS.1898.2392.fwd or RefSeq.29354.3.JPME01000014.CDS.112910.113335.rev or RefSeq.29354.3.JPME01000042.CDS.56768.57175.fwd or fig|29354.3.peg.4518 or RefSeq.29354.3.JPME01000010.CDS.2523.2930.fwd) or (RefSeq.29354.3.JPME01000002.CDS.67854.68690.fwd or fig|29354.3.peg.93).
- H2O + 2',3'-Cyclic UMP → H+ + 3'-UMP in the cytosol_0. 2',3'-Cyclic UMP 3'-nucleotidohydrolase (EC 3.1.4.16), encoded by fig|29354.3.peg.2865.
- H2O + H+ + 5-Methylcytosine → NH3 + Thymine in the cytosol_0. 5-Methylcytosine aminohydrolase (EC 3.5.4.1), encoded by fig|29354.3.peg.2892 or fig|29354.3.peg.409.
- NAD + Dihydrothymine ⇌ NADH + H+ + Thymine in the cytosol_0. 5,6-Dihydrothymine:NAD+ oxidoreductase (EC 1.3.1.1), encoded by fig|29354.3.peg.3051 or RefSeq.29354.3.JPME01000018.CDS.180857.181954.fwd.
- H2O + UppppU → UTP + H+ + UMP in the cytosol_0. P1 P4 bis5 uridyl tetraphosphate uridylohydrolase (EC 3.6.1.17), encoded by fig|29354.3.peg.3950 or fig|29354.3.peg.3931.
- H2O + ATP + L-Glutamine + UTP → ADP + Phosphate + L-Glutamate + CTP + 2 H+ in the cytosol_0. UTP L glutamine amido ligase ADP forming (EC 6.3.4.2), encoded by fig|29354.3.peg.1747 or (fig|29354.3.peg.58 or RefSeq.29354.3.JPME01000002.CDS.30565.31788.rev).
- ATP + NH3 + UTP ⇌ ADP + Phosphate + CTP + 2 H+ in the cytosol_0. UTP:ammonia ligase(ADP-forming) (EC 6.3.4.2), encoded by fig|29354.3.peg.1747 or (fig|29354.3.peg.58 or RefSeq.29354.3.JPME01000002.CDS.30565.31788.rev).
- H2O + CTP + H+ → NH3 + UTP in the cytosol_0. CTP aminohydrolase (EC 3.5.4.13), encoded by RefSeq.29354.3.JPME01000037.CDS.49409.49942.fwd or fig|29354.3.peg.4318.
- H2O + 2 ATP + L-Glutamine + H2CO3 → 2 ADP + Phosphate + L-Glutamate + 2 H+ + Carbamoylphosphate in the cytosol_0. hydrogen carbonate L glutamine amido ligase ADP forming carbamate phosphorylating (EC 6.3.5.5), encoded by fig|29354.3.peg.1148 and fig|29354.3.peg.1147.
- L-Aspartate + Carbamoylphosphate → Phosphate + H+ + N-Carbamoyl-L-aspartate in the cytosol_0. Carbamoyl-phosphate:L-aspartate carbamoyltransferase (EC 2.1.3.2), encoded by (RefSeq.29354.3.JPME01000020.CDS.128584.129009.fwd or fig|29354.3.peg.3382) or fig|29354.3.peg.3383 or (fig|29354.3.peg.2404 or RefSeq.29354.3.JPME01000014.CDS.43904.44932.rev).
- H2O + Hydrouracil → H+ + 3-Ureidopropanoate in the cytosol_0. 5,6-Dihydrouracil amidohydrolase (EC 3.5.2.2), encoded by fig|29354.3.peg.3673 or (RefSeq.29354.3.JPME01000012.CDS.128487.129134.fwd or RefSeq.29354.3.JPME01000010.CDS.48976.49797.rev or RefSeq.29354.3.JPME01000004.CDS.1423.2247.fwd or RefSeq.29354.3.JPME01000024.CDS.22655.23746.rev or RefSeq.29354.3.JPME01000003.CDS.125738.126712.rev or fig|29354.3.peg.1988 or fig|29354.3.peg.599 or RefSeq.29354.3.JPME01000027.CDS.13804.14448.rev or fig|29354.3.peg.591 or RefSeq.29354.3.JPME01000013.CDS.236198.237190.rev or RefSeq.29354.3.JPME01000008.CDS.168052.169062.rev or RefSeq.29354.3.JPME01000018.CDS.343636.344397.rev or RefSeq.29354.3.JPME01000011.CDS.71049.71930.fwd or RefSeq.29354.3.JPME01000004.CDS.10630.11475.fwd).
- H2O + 2 H+ + 3-Ureidopropanoate → CO2 + NH3 + beta-Alanine in the cytosol_0. N-Carbamoyl-beta-alanine amidohydrolase (EC 3.5.1.6), encoded by fig|29354.3.peg.4421.
- H2O + Dihydrothymine → H+ + 3-Ureidoisobutyrate in the cytosol_0. 5,6-Dihydrothymine amidohydrolase (EC 3.5.2.2), encoded by fig|29354.3.peg.3673 or (RefSeq.29354.3.JPME01000012.CDS.128487.129134.fwd or RefSeq.29354.3.JPME01000010.CDS.48976.49797.rev or RefSeq.29354.3.JPME01000004.CDS.1423.2247.fwd or RefSeq.29354.3.JPME01000024.CDS.22655.23746.rev or RefSeq.29354.3.JPME01000003.CDS.125738.126712.rev or fig|29354.3.peg.1988 or fig|29354.3.peg.599 or RefSeq.29354.3.JPME01000027.CDS.13804.14448.rev or fig|29354.3.peg.591 or RefSeq.29354.3.JPME01000013.CDS.236198.237190.rev or RefSeq.29354.3.JPME01000008.CDS.168052.169062.rev or RefSeq.29354.3.JPME01000018.CDS.343636.344397.rev or RefSeq.29354.3.JPME01000011.CDS.71049.71930.fwd or RefSeq.29354.3.JPME01000004.CDS.10630.11475.fwd).
- H2O + 2 H+ + 3-Ureidoisobutyrate → CO2 + NH3 + 3-Aminoisobutanoate in the cytosol_0. 3-Ureidoisobutyrate amidohydrolase (EC 3.5.1.6), encoded by fig|29354.3.peg.4421.